N-acetylneuraminate metabolism in Nonomuraea dietziae

Class: Amino-sugar metabolism. Proteins placed by automatic annotation (unreviewed entries).

Member: N-acylneuraminate cytidylyltransferase (EC 2.7.7.43). Genes: FHR33_002010 (A0A7W5V750)
  an N-acylneuraminate + CTP = a CMP-N-acyl-beta-neuraminate + diphosphate [RHEA:11344]
